Complex: Predicted complex CRELD1-P2RY12-PTRHD1-TTC39A
Organism: Homo sapiens
Complex Portal accession: CPX-24029

Components:
TTC39A (Tetratricopeptide repeat protein 39A, UniProt Q5SRH9)
PTRHD1 (Putative peptidyl-tRNA hydrolase PTRHD1, UniProt Q6GMV3)
CRELD1 (Protein disulfide isomerase CRELD1, UniProt Q96HD1)
P2RY12 (P2Y purinoceptor 12, UniProt Q9H244)

hu.MAP: huMAP3_07728.1
Evidence: machine learning method evidence used in automatic assertion (ECO:0008004)